AGORA2 Clostridioides difficile ERR2221219: Starch and sucrose metabolism
Organism: Clostridioides difficile ERR2221219
7 reactions and 8 genes.

- cellobiose + H2O → 2 D-glucose in the cytosol. 1,4-beta-D-Glucan glucohydrolase (EC 3.2.1.21), encoded by ERR2221219.contigs.RAST.CDS.2369 or ERR2221219.contigs.RAST.CDS.3457. MetaNetX MNXR6106.
- H2O + alpha-Methyl-D-glucoside ⇌ D-glucose + methanol in the cytosol. beta-glucosidase (methyl-alpha-D-glucoside) (EC 3.2.1.21), encoded by ERR2221219.contigs.RAST.CDS.2369 or ERR2221219.contigs.RAST.CDS.3457. MetaNetX MNXR94312.
- H2O + beta-Methylglucoside ⇌ D-glucose + methanol in the cytosol. beta-glucosidase (EC 3.2.1.21), encoded by ERR2221219.contigs.RAST.CDS.3457 or ERR2221219.contigs.RAST.CDS.2369. MetaNetX MNXR94313.
- ADP alpha-D-glucoside(2-) → ADP + Glycogen + H+ in the cytosol. glycogen synthase (ADPGlc) (EC 2.4.1.21), encoded by ERR2221219.contigs.RAST.CDS.500. MetaNetX MNXR80378.
- Glycogen + phosphate → D-Glucose 1-phosphate in the cytosol. glycogen phosphorylase, encoded by ERR2221219.contigs.RAST.CDS.501. MetaNetX MNXR93939.
- H2O + Maltose → 2 D-glucose in the cytosol. Alpha-Glucosidase (EC 3.2.1.20), encoded by ERR2221219.contigs.RAST.CDS.3454 or ERR2221219.contigs.RAST.CDS.2668. KEGG R00028; MetaNetX MNXR101350.
- Acetyl-CoA + Maltose ⇌ Acetyl-maltose + CoA in the cytosol. maltose O-acetyltransferase (EC 2.3.1.79), encoded by ERR2221219.contigs.RAST.CDS.342 or ERR2221219.contigs.RAST.CDS.2669. MetaNetX MNXR3392.

Genes: ERR2221219.contigs.RAST.CDS.2369, ERR2221219.contigs.RAST.CDS.3457, ERR2221219.contigs.RAST.CDS.501, ERR2221219.contigs.RAST.CDS.500, ERR2221219.contigs.RAST.CDS.3454, ERR2221219.contigs.RAST.CDS.2668, ERR2221219.contigs.RAST.CDS.342, ERR2221219.contigs.RAST.CDS.2669